Organism: Myotis lucifugus. Proteins placed by automatic annotation (unreviewed entries).

Member: glycogen(starch) synthase (EC 2.4.1.11). Genes: GYS2 (G1P5H2), GYS1 (G1PDD8)
  [(1->4)-alpha-D-glucosyl](n) + UDP-alpha-D-glucose = [(1->4)-alpha-D-glucosyl](n+1) + UDP + H(+) [RHEA:18549]
Member: UTP--glucose-1-phosphate uridylyltransferase (EC 2.7.7.9). Genes: UGP2 (G1NZF0)
  alpha-D-glucose 1-phosphate + UTP + H(+) = UDP-alpha-D-glucose + diphosphate [RHEA:19889]

Pathway: glycogen biosynthesis (glycan biosynthesis) in Myotis lucifugus.
